Protoheme biosynthesis in Shewanella frigidimarina NCIMB 400

Class: Porphyrin-containing compound metabolism. Proteins placed by automatic annotation (unreviewed entries).

Sub-pathway: protoheme from protoporphyrin-IX
Step 1 of 1: protoporphyrin ferrochelatase (EC 4.98.1.1); coproporphyrin ferrochelatase (EC 4.99.1.9). Genes: hemH (Sfri_2852, Q07Z73)
  heme b + 2 H(+) = protoporphyrin IX + Fe(2+) [RHEA:22584]
  Fe-coproporphyrin III + 2 H(+) = coproporphyrin III + Fe(2+) [RHEA:49572]

Not placed at a step:
Other members. Genes: Sfri_0437 (Q088L6)
